MapMan bin: Protein biosynthesis > organelle machinery > translation elongation
Species: Brassica oleracea
Database: MapMan bin assignment (PLAZA 5.0)
Identifier: 17.7.4
Parent bin: Protein biosynthesis > organelle machinery
Child terms with annotated genes: Protein biosynthesis > organelle machinery > translation elongation > elongation factor (EF-Tu) (7); Protein biosynthesis > organelle machinery > translation elongation > elongation factor (EF-Ts) (2); Protein biosynthesis > organelle machinery > translation elongation > elongation factor (EF-G) (2); Protein biosynthesis > organelle machinery > translation elongation > elongation factor (EF-P) (3)

Protein biosynthesis > organelle machinery > translation elongation > elongation factor (EF-Tu) (7):
BolC1t01393H, BolC3t16034H, BolC3t20570H, BolC7t43277H, BolC7t45585H, BolC8t47526H, BolC9t53166H

Protein biosynthesis > organelle machinery > translation elongation > elongation factor (EF-Ts) (2):
- BolC1t01006H
- BolC3t15847H

Protein biosynthesis > organelle machinery > translation elongation > elongation factor (EF-G) (2):
- BolC4t22228H
- BolC9t54839H

Protein biosynthesis > organelle machinery > translation elongation > elongation factor (EF-P) (3):
BolC3t14633H, BolC5t33821H, BolC5t34584H
